EMBL GEMs Bifidobacterium actinocoloniiforme DSM 22766: Cell Envelope Biosynthesis
Organism: Bifidobacterium actinocoloniiforme DSM 22766
57 reactions and 27 genes.
The model file names no subsystems; reactions are grouped by the subsystem or pathway that their identifiers have in BiGG, VMH, KEGG or MetaCyc, so a group may be only a fragment of its pathway.

1. D-alanine-D-alanine ligase (reversible), EC 6.3.2.4
   2 D-Alanine + ATP <=> ADP + D-Alanyl-D-alanine + H+ + Phosphate  (cytosol)
   Genes: WP_033504370.1 or WP_051905410.1

2. UDP-N-acetylmuramoyl-L-alanyl-D-glutamyl-meso-2,6-diaminopimeloyl-D-alanyl-D-alanine synthetase, EC 6.3.2.10
   D-Alanyl-D-alanine + ATP + UDP-N-acetylmuramoyl-L-alanyl-D-gamma-glutamyl-meso-2,6-diaminopimelate => ADP + H+ + Phosphate + UDP-N-acetylmuramoyl-L-alanyl-D-glutamyl-meso-2,6-diaminopimeloyl-D-alanyl-D-alanine  (cytosol)
   Genes: WP_033504667.1

3. Phospho-N-acetylmuramoyl-pentapeptide-transferase (meso-2,6-diaminopimelate), EC 2.7.8.13
   Undecaprenyl phosphate + UDP-N-acetylmuramoyl-L-alanyl-D-glutamyl-meso-2,6-diaminopimeloyl-D-alanyl-D-alanine => Undecaprenyl-diphospho-N-acetylmuramoyl-L-alanyl-D-glutamyl-meso-2,6-diaminopimeloyl-D-alanyl-D-alanine + UMP  (cytosol)
   Genes: WP_033504624.1

4. UDP-N-acetylglucosamine-N-acetylmuramyl-(pentapeptide)pyrophosphoryl-undecaprenol N-acetylglucosamine transferase, EC 2.4.1.227
   UDP-N-acetyl-D-glucosamine + Undecaprenyl-diphospho-N-acetylmuramoyl-L-alanyl-D-glutamyl-meso-2,6-diaminopimeloyl-D-alanyl-D-alanine => H+ + Undecaprenyl-diphospho-N-acetylmuramoyl-(N-acetylglucosamine)-L-ala-D-glu-meso-2,6-diaminopimeloyl-D-ala-D-ala + UDP  (cytosol)
   Genes: WP_033504623.1

5. PBP substrate translocator
   Undecaprenyl-diphospho-N-acetylmuramoyl-(N-acetylglucosamine)-L-ala-D-glu-meso-2,6-diaminopimeloyl-D-ala-D-ala [cytosol] <=> Undecaprenyl-diphospho-N-acetylmuramoyl-(N-acetylglucosamine)-L-ala-D-glu-meso-2,6-diaminopimeloyl-D-ala-D-ala [extracellular space]
   Genes: WP_052201411.1

6. Murein polymerizing transglycosylase 2 (three linked units)
   Two linked disacharide pentapeptide murein units (uncrosslinked, middle of chain) + Undecaprenyl-diphospho-N-acetylmuramoyl-(N-acetylglucosamine)-L-ala-D-glu-meso-2,6-diaminopimeloyl-D-ala-D-ala => H+ + Three linked disacharide pentapeptide murein units (uncrosslinked, middle of chain) + Undecaprenyl diphosphate  (extracellular space)
   Genes: WP_033504833.1

7. Murein crosslinking transpeptidase 1A:(A2pm->D-ala) (periplasm)
   Three linked disacharide pentapeptide murein units (uncrosslinked, middle of chain) => 2 D-Alanine + Three disacharide linked murein units (pentapeptide crosslinked tetrapeptide (A2pm->D-ala) tetrapeptide corsslinked tetrapeptide (A2pm->D-ala)) (middle of chain)  (extracellular space)
   Genes: WP_033504833.1

8. Murein polymerizing transglycosylase
   2 Undecaprenyl-diphospho-N-acetylmuramoyl-(N-acetylglucosamine)-L-ala-D-glu-meso-2,6-diaminopimeloyl-D-ala-D-ala => 2 H+ + Two linked disacharide pentapeptide murein units (uncrosslinked, middle of chain) + 2 Undecaprenyl diphosphate  (extracellular space)
   Genes: WP_033504833.1

9. Murein crosslinking transpeptidase 1A:(A2pm->D-ala) (periplasm)
   Two linked disacharide pentapeptide murein units (uncrosslinked, middle of chain) => D-Alanine + Two disacharide linked murein units, pentapeptide crosslinked tetrapeptide (A2pm->D-ala) (middle of chain)  (extracellular space)
   Genes: WP_033504833.1

10. Murein crosslinking transpeptidase 1B:(A2pm->A2pm) (periplasm)
   Two linked disacharide pentapeptide murein units (uncrosslinked, middle of chain) => D-Alanyl-D-alanine + Two disacharide linked murein units, pentapeptide corsslinked tripeptide (A2pm->A2pm) (middle of chain)  (extracellular space)
   Genes: WP_033504833.1

11. Fatty-acid-CoA thioesterase (hexadecanoate), EC 3.1.2.22
   H2O + Palmitoyl-CoA (n-C16:0CoA) => CoA + H+ + Hexadecanoate (n-C16:0)  (cytosol)
   Genes: WP_033503549.1

12. Acyl-[acyl-carrier-protein] synthetase  (n-C16:0), EC 6.2.1.20
   Acyl carrier protein + ATP + Hexadecanoate (n-C16:0) => AMP + Palmitoyl-ACP (n-C16:0ACP) + Diphosphate  (cytosol)

13. Fatty-acid-CoA thioesterase (octadecanoate), EC 3.1.2.2
   H2O + Stearoyl-CoA (n-C18:0CoA) => CoA + H+ + Octadecanoate (n-C18:0)  (cytosol)
   Genes: WP_033503549.1

14. Acyl-[acyl-carrier-protein] synthetase  (n-C18:0), EC 6.2.1.20
   Acyl carrier protein + ATP + Octadecanoate (n-C18:0) => AMP + Octadecanoyl-ACP (n-C18:0ACP) + Diphosphate  (cytosol)

15. Fatty-acid-CoA thioesterase (octanoate)
   H2O + Octanoyl-CoA (n-C8:0CoA) => CoA + H+ + Octanoate (n-C8:0)  (cytosol)
   Genes: WP_033503549.1

16. Fatty-acid-CoA ligase (tetradecanoate transport via vectoral Co-A coupling)
   ATP [cytosol] + CoA [cytosol] + H+ [periplasm] + Tetradecanoate (n-C14:0) [periplasm] => AMP [cytosol] + H+ [cytosol] + Diphosphate [cytosol] + Tetradecanoyl-CoA (n-C14:0CoA) [cytosol]

17. Fatty-acid-CoA thioesterase (tetradecanoate), EC 3.1.2.2
   H2O + Tetradecanoyl-CoA (n-C14:0CoA) => CoA + H+ + Tetradecanoate (n-C14:0)  (cytosol)
   Genes: WP_033503549.1

18. Fatty-acid-CoA ligase (tetradecenoate transport via vectoral Co-A coupling)
   ATP [cytosol] + CoA [cytosol] + H+ [periplasm] + Tetradecenoate (n-C14:1) [periplasm] => AMP [cytosol] + H+ [cytosol] + Diphosphate [cytosol] + Tetradecenoyl-CoA (n-C14:1CoA) [cytosol]

19. Fatty-acid-CoA thioesterase (tetradecenoate)
   H2O + Tetradecenoyl-CoA (n-C14:1CoA) => CoA + H+ + Tetradecenoate (n-C14:1)  (cytosol)
   Genes: WP_033503549.1

20. Acyl-[acyl-carrier-protein] synthetase  (n-C14:1), EC 6.2.1.20
   Acyl carrier protein + ATP + Tetradecenoate (n-C14:1) => AMP + Diphosphate + Cis-tetradec-7-enoyl-[acyl-carrier protein] (n-C14:1)  (cytosol)

21. Fatty-acid-CoA ligase (hexadecenoate transport via vectoral Co-A coupling)
   ATP [cytosol] + CoA [cytosol] + H+ [periplasm] + Hexadecenoate (n-C16:1) [periplasm] => AMP [cytosol] + H+ [cytosol] + Hexadecenoyl-CoA (n-C16:1CoA) [cytosol] + Diphosphate [cytosol]

22. Fatty-acid-CoA thioesterase (hexadecenoate)
   H2O + Hexadecenoyl-CoA (n-C16:1CoA) => CoA + H+ + Hexadecenoate (n-C16:1)  (cytosol)
   Genes: WP_033503549.1

23. Acyl-[acyl-carrier-protein] synthetase  (n-C16:1)
   Acyl carrier protein + ATP + Hexadecenoate (n-C16:1) => AMP + Cis-hexadec-9-enoyl-[acyl-carrier protein] (n-C16:1) + Diphosphate  (cytosol)

24. 3-oxoacyl-[acyl-carrier-protein] synthase (n-C18:1), EC 2.3.1.179
   H+ + Cis-hexadec-9-enoyl-[acyl-carrier protein] (n-C16:1) + Malonyl-[acyl-carrier protein] => 3-oxo-cis-vacc-11-enoyl-[acyl-carrier protein] + Acyl carrier protein + CO2  (cytosol)

25. 3-oxoacyl-[acyl-carrier-protein] reductase (n-C18:1), EC 1.1.1.100
   3-oxo-cis-vacc-11-enoyl-[acyl-carrier protein] + H+ + NADPH => (R)-3-hydroxy-cis-vacc-11-enoyl-[acyl-carrier protein] + NADP+  (cytosol)

26. 3-hydroxyacyl-[acyl-carrier-protein] dehydratase (n-C18:1), EC 4.2.1.61
   (R)-3-hydroxy-cis-vacc-11-enoyl-[acyl-carrier protein] => H2O + Trans-3-cis-11-vacceoyl-[acyl-carrier protein]  (cytosol)

27. Enoyl-[acyl-carrier-protein] reductase (NADH) (n-C18:1), EC 1.3.1.9
   H+ + NADH + Trans-3-cis-11-vacceoyl-[acyl-carrier protein] => NAD+ + Cis-octadec-11-enoyl-[acyl-carrier protein] (n-C18:1)  (cytosol)

28. Acyl-[acyl-carrier-protein] synthetase  (n-C18:1)
   Acyl carrier protein + ATP + Octadecenoate (n-C18:1) => AMP + Cis-octadec-11-enoyl-[acyl-carrier protein] (n-C18:1) + Diphosphate  (cytosol)

29. Fatty-acid-CoA ligase (octadecenoate transport via vectoral Co-A coupling)
   ATP [cytosol] + CoA [cytosol] + H+ [periplasm] + Octadecenoate (n-C18:1) [periplasm] => AMP [cytosol] + H+ [cytosol] + Octadecenoyl-CoA (n-C18:1CoA) [cytosol] + Diphosphate [cytosol]

30. Glucosamine-1-phosphate N-acetyltransferase, EC 2.3.1.157
   Acetyl-CoA + D-Glucosamine 1-phosphate => N-Acetyl-D-glucosamine 1-phosphate + CoA + H+  (cytosol)
   Genes: WP_033504065.1

31. UDP-N-acetylglucosamine diphosphorylase, EC 2.7.7.23
   N-Acetyl-D-glucosamine 1-phosphate + H+ + UTP => Diphosphate + UDP-N-acetyl-D-glucosamine  (cytosol)
   Genes: WP_033504065.1

32. UDP-N-acetylglucosamine 1-carboxyvinyltransferase, EC 2.5.1.7
   Phosphoenolpyruvate + UDP-N-acetyl-D-glucosamine => Phosphate + UDP-N-acetyl-3-O-(1-carboxyvinyl)-D-glucosamine  (cytosol)
   Genes: WP_033504366.1

33. UDP-N-acetylenolpyruvoylglucosamine reductase, EC 1.3.1.98
   H+ + NADPH + UDP-N-acetyl-3-O-(1-carboxyvinyl)-D-glucosamine => NADP+ + UDP-N-acetylmuramate  (cytosol)
   Genes: WP_051905484.1

34. UDP-N-acetylmuramoyl-L-alanine synthetase, EC 6.3.2.8
   L-Alanine + ATP + UDP-N-acetylmuramate => ADP + H+ + Phosphate + UDP-N-acetylmuramoyl-L-alanine  (cytosol)
   Genes: WP_051905214.1

35. UDP-N-acetylmuramoyl-L-alanyl-D-glutamate synthetase, EC 6.3.2.9
   ATP + D-Glutamate + UDP-N-acetylmuramoyl-L-alanine => ADP + H+ + Phosphate + UDP-N-acetylmuramoyl-L-alanyl-D-glutamate  (cytosol)
   Genes: WP_033504666.1

36. UDP-N-acetylmuramoyl-L-alanyl-D-glutamyl-meso-2,6-diaminopimelate synthetase, EC 6.3.2.13
   Meso-2,6-Diaminoheptanedioate + ATP + UDP-N-acetylmuramoyl-L-alanyl-D-glutamate => ADP + H+ + Phosphate + UDP-N-acetylmuramoyl-L-alanyl-D-gamma-glutamyl-meso-2,6-diaminopimelate  (cytosol)
   Genes: WP_033503994.1 or WP_051905296.1

37. Alpha-D-glucose cytidylyltransferase, EC 2.7.7.33
   CTP + D-Glucose 1-phosphate + H+ <=> Diphosphate + CDP-glucose  (cytosol)

38. CDP glucose 4 6 dehydratase, EC 4.2.1.45
   CDP-glucose => H2O + CDP-4-dehydro-6-deoxy-D-glucose  (cytosol)

39. CDP 4 dehydro 6 deoxyglucose reductase
   H+ + NADH + CDP-4-dehydro-6-deoxy-D-glucose => H2O + NAD+ + CDP-4-dehydro-3-6-dideoxy-D-glucose  (cytosol)

40. CDP abequose synthase
   H+ + NADH + CDP-4-dehydro-3-6-dideoxy-D-glucose => NAD+ + CDP-abequose  (cytosol)

41. Abequosyl transferase
   CDP-abequose + Undecaprenyl diphosphate galactose-rhamnose-mannose => CDP + H+ + Undecaprenyl diphosphate galactose-rhamnose-mannose-abequose  (cytosol)

42. O-antigen Acetyl-Transferase
   Acetyl-CoA + Undecaprenyl diphosphate galactose-rhamnose-mannose-abequose => CoA + Undecaprenyl diphosphate galactose-rhamnose-mannose-abequose-acetyl  (cytosol)

43. Glucose-1-phosphate thymidylyltransferase, EC 2.7.7.24
   DTTP + D-Glucose 1-phosphate + H+ => DTDPglucose + Diphosphate  (cytosol)
   Genes: WP_081924887.1

44. DTDPglucose 4,6-dehydratase, EC 4.2.1.46
   DTDPglucose => DTDP-4-dehydro-6-deoxy-D-glucose + H2O  (cytosol)
   Genes: WP_033503634.1 or WP_033503636.1 or WP_051905359.1

45. DTDP-4-dehydrorhamnose 3,5-epimerase, EC 5.1.3.13
   DTDP-4-dehydro-6-deoxy-D-glucose => DTDP-4-dehydro-6-deoxy-L-mannose  (cytosol)

46. DTDP-4-dehydrorhamnose reductase, EC 1.1.1.133
   DTDP-4-dehydro-6-deoxy-L-mannose + H+ + NADPH => DTDP-L-rhamnose + NADP+  (cytosol)

47. Rhamnosyl transferase
   DTDP-L-rhamnose + Undecaprenyl diphosphate galactose => DTDP + H+ + Undecaprenyl diphosphate galactose-rhamnose  (cytosol)

48. Mannosyl transferase
   GDP-D-mannose + Undecaprenyl diphosphate galactose-rhamnose => GDP + H+ + Undecaprenyl diphosphate galactose-rhamnose-mannose  (cytosol)

49. UTP-glucose-1-phosphate uridylyltransferase (irreversible), EC 2.7.7.9
   D-Glucose 1-phosphate + H+ + UTP => Diphosphate + UDPglucose  (cytosol)
   Genes: WP_033504415.1

50. Glutamine-fructose-6-phosphate transaminase, EC 2.6.1.16
   D-Fructose 6-phosphate + L-Glutamine => D-Glucosamine 6-phosphate + L-Glutamate  (cytosol)
   Genes: WP_033504818.1

51. Phosphoglucosamine mutase, EC 5.4.2.10
   D-Glucosamine 1-phosphate <=> D-Glucosamine 6-phosphate  (cytosol)
   Genes: WP_033503604.1 or WP_033503899.1

52. Glutamate racemase, EC 5.1.1.3
   D-Glutamate <=> L-Glutamate  (cytosol)
   Genes: WP_033503873.1

53. Mannose-1-phosphate guanylyltransferase (GDP), EC 2.7.7.22
   GDP + H+ + D-Mannose 1-phosphate => GDP-D-mannose + Phosphate  (cytosol)
   Genes: WP_033504721.1

54. GDP-mannose mannosyl hydrolase
   GDP-D-mannose + H2O => GDP + H+ + D-Mannose  (cytosol)

55. Myo-inositol 1-phosphatase, EC 3.1.3.25
   H2O + 1D-myo-Inositol 1-phosphate => Myo-Inositol + Phosphate  (cytosol)
   Genes: WP_033503743.1

56. Undecaprenyl-diphosphatase
   H2O + Undecaprenyl diphosphate => H+ + Phosphate + Undecaprenyl phosphate  (cytosol)
   Genes: WP_033504436.1

57. Undecaprenol-phosphate galactosephosphotransferase
   2 H+ + Undecaprenyl phosphate + UDPgalactose => UMP + Undecaprenyl diphosphate galactose  (cytosol)

Genes: WP_033504370.1, WP_051905410.1, WP_033503549.1, WP_033504065.1, WP_081924887.1, WP_033504415.1, WP_033504818.1, WP_033503873.1, WP_033504721.1, WP_033504833.1, WP_033503743.1, WP_033504624.1, WP_033503604.1, WP_033503899.1, WP_033503634.1, WP_033503636.1, WP_051905359.1, WP_033503994.1, WP_051905296.1, WP_052201411.1, WP_033504366.1, WP_033504623.1, WP_033504666.1, WP_051905214.1, WP_051905484.1, WP_033504436.1, WP_033504667.1